A KEGG organism pathway
Organism: Corynebacterium axilliensis (Prokaryotes > Bacteria > Actinomycetota > Corynebacterium)
Derived from the reference map by orthology, which does not show that the pathway is active here.
Only part of this genome's gene assignments is listed here.

## Genes
  polA (ACKFR8_03260): DNA polymerase I [K02335; EC 2.7.7.7]
  dnaE (ACKFR8_04625): DNA polymerase III subunit alpha [K02337; EC 2.7.7.7]
  recA (ACKFR8_03920): recombination protein RecA [K03553]

This pathway is Homologous recombination - Corynebacterium axilliensis.
KEGG pathway caxi03440
Class: Genetic Information Processing > Replication and repair
